Organism: Zea mays M37W
Source: MaizeGDB_E2P2_M37W E2P2 pathway table (computationally predicted pathway/genome database)

Reactions in order:
1. (2R,3S,4S)-leucopelargonidin + 2-oxoglutarate + dioxygen => H+ + pelargonidin + succinate + CO2 + 2 H2O (EC 1.14.11.19)
   no enzyme is linked to this step in the database
2. UDP-α-D-glucose + pelargonidin => UDP + pelargonidin-3-O-β-D-glucoside + H+ (EC 2.4.1.115)
   enzyme: anthocyanidin 3-O-glucosyltransferase, encoded by Zm00032ab111140, Zm00032ab203260, Zm00032ab337170, Zm00032ab390200

Genes (4): Zm00032ab111140, Zm00032ab203260, Zm00032ab337170, Zm00032ab390200

Pathway name: anthocyanin biosynthesis (pelargonidin 3-O-glucoside)

Identifier: PWY-7267
Pathway class: Anthocyanin Biosynthesis
Linked pathways: pelargonidin-3-O-β-D-glucoside -> salvianin biosynthesis; pelargonidin -> proanthocyanidins biosynthesis from flavanols; (2R,3S,4S)-leucopelargonidin -> proanthocyanidins biosynthesis from flavanols -> leucopelargonidin and leucocyanidin biosynthesis
Evidence in the reference record: experimental
References: PMID 12828368, 14561507, 16084717, 15282635, 11960739, 11820759, 11130659, 12376640, 11316805, 19673489, 11559107

Summary (from the reference record of this pathway):
General Background Anthocyanins are water-soluble, secondary plant products that constitute a major subgroup (about 15 to 20%) of flavonoids. Almost all vascular plants possess basic anthocyanins such as pelargonidin-3-O-glucoside (this pathway) and cyanidin-3-O-glucoside (anthocyanin biosynthesis) responsible for the red to magenta coloration of flowers and fruits and delphinidin-3-O-glucoside (anthocyanin biosynthesis (delphinidin 3-O-glucoside)) introducing blue tones to the floral organs of plants [PMID 11130659]. Anthocyanins play important roles as pigments of flowers and fruits in numerous plants across the plant kingdom to attract insects for pollination and act as protectants against UV-B irradiation [PMID 14561507]. They also exhibit anti-oxidant activities and therefore may serve as potential anticancer [PMID 16084717] and anti-arteriosclerosis compounds in human health [PMID 15282635] [PMID 12828368] [PMID 11960739]. Anthocyanines constitute biological active metabolites that also modulate inter-species relationships being intimately connected with the co-existence of plants with, e.g. insects, mammals, and birds [PMID 11820759]. About This Pathway As described for the biosynthesis of cyanidin- (see anthocyanin biosynthesis) and delphinidin-derived anthocyanins (see anthocyanin biosynthesis (delphinidin 3-O-glucoside)) pelargonidin-based pigments are built up in a series of two enzymes, the anthocyanidin synthase (ANS - synonym leucoanthocyanidin dioxygenase - LDOX) converting (2R,3S,4S)-leucopelargonidin to pelargonidin and the UDPG: flavonoid 3-O-glucosyltransferase (3-UGT) producing the first stable anthocyanin of this pathway, i.e. pelargonidin-3-O-β-D-glucoside (for a more comprehensive comment see - anthocyanin biosynthesis). The anthocyanidin synthase has been proposed to be a component of a macromolecular complex located at the endoplasmatic reticulum. In dependence on the enzymes involved in the complex (e.g. flavonoid 3',5'-hydroxylase) and their metabolic order the ANS is involved in the production of pelargonidin-derived pigments as found in strawberry [PMID 12376640] and recombinant petunia ANS expressed with 3-UGT in Escherichia coli [PMID 11316805]. However, specific data addressing this reaction with regard to kinetic parameter and substrate specificity remain to be reported. The flavonoid 3-O-glucosyltransferases involved in this pathway have been found to cover a broader spectrum of anthocyanidins. This is indicated by the occurrence of pelargonidin-3-O-β-D-glucoside in Vitis vinifera [PMID 19673489] and strawberry [PMID 11559107] representing species containing pelargonidin-derived anthocyanins.
